A KEGG organism pathway
Organism: Streptococcus gordonii (Prokaryotes > Bacteria > Bacilli > Streptococcus)
Derived from the reference map by orthology, which does not show that the pathway is active here.

Reaction sequence 1:
Step 1: Acetyl-CoA <=> Acetyl phosphate. Acetyl-CoA + Orthophosphate <=> CoA + Acetyl phosphate (R00230, EC 2.3.1.8). Catalysed by phosphate acetyltransferase: pta (SGO_1219).
Step 2: Acetyl phosphate <=> Acetate. ATP + Acetate <=> ADP + Acetyl phosphate (R00315, EC 2.7.2.1). Catalysed by acetate kinase: ackA (SGO_1916).

Further reactions:
  Acetyl-CoA => Malonyl-CoA. ATP + Acetyl-CoA + HCO3- <=> ADP + Orthophosphate + Malonyl-CoA (R00742, EC 6.4.1.2). Catalysed by acetyl-CoA carboxylase, biotin carboxylase subunit: accC (SGO_1689); acetyl-CoA carboxylase carboxyl transferase subunit alpha: accA (SGO_1687); acetyl-CoA carboxylase carboxyl transferase subunit beta: accD (SGO_1688); acetyl-CoA carboxylase biotin carboxyl carrier protein: accB (SGO_1691).
  Pyruvate => Phosphoenolpyruvate. ATP + Pyruvate + Orthophosphate <=> AMP + Phosphoenolpyruvate + Diphosphate (R00206, EC 2.7.9.1). Catalysed by pyruvate, orthophosphate dikinase: ppdK (SGO_0810).
  Phosphoenolpyruvate => Oxaloacetate. Orthophosphate + Oxaloacetate <=> H2O + Phosphoenolpyruvate + CO2 (R00345, EC 4.1.1.31). Catalysed by phosphoenolpyruvate carboxylase: ppc (SGO_0760).
  2-Oxoglutarate => Isocitrate. Isocitrate + NADP+ <=> 2-Oxoglutarate + CO2 + NADPH + H+ (R00267, EC 1.1.1.42). Catalysed by isocitrate dehydrogenase: icd (SGO_1611).
  Isocitrate => cis-Aconitate. Isocitrate <=> cis-Aconitate + H2O (R01900, EC 4.2.1.3). Catalysed by aconitate hydratase A / 2-methylisocitrate dehydratase: acnA (SGO_1613).
  cis-Aconitate => Citrate. Citrate <=> cis-Aconitate + H2O (R01325, EC 4.2.1.3). Catalysed by aconitate hydratase A / 2-methylisocitrate dehydratase: acnA.
  Formate + Tetrahydrofolate => 10-Formyltetrahydrofolate. Tetrahydrofolate + Formate + ATP <=> ADP + Orthophosphate + 10-Formyltetrahydrofolate (R00943, EC 6.3.4.3). Catalysed by formate--tetrahydrofolate ligase: fhs-1 (SGO_1210), fhs-2 (SGO_1808).
  10-Formyltetrahydrofolate => 5,10-Methenyltetrahydrofolate. 5,10-Methenyltetrahydrofolate + H2O <=> 10-Formyltetrahydrofolate + H+ (R01655, EC 3.5.4.9). Catalysed by methylenetetrahydrofolate dehydrogenase (NADP+) / methenyltetrahydrofolate cyclohydrolase: folD (SGO_0690); methenyltetrahydrofolate cyclohydrolase: SGO_1807.
  5,10-Methenyltetrahydrofolate => 5,10-Methylenetetrahydrofolate. 5,10-Methylenetetrahydrofolate + NADP+ <=> 5,10-Methenyltetrahydrofolate + NADPH (R01220, EC 1.5.1.5). Catalysed by methylenetetrahydrofolate dehydrogenase (NADP+) / methenyltetrahydrofolate cyclohydrolase: folD.
  5,10-Methylenetetrahydrofolate => 5-Methyltetrahydrofolate. 5-Methyltetrahydrofolate + NAD+ <=> 5,10-Methylenetetrahydrofolate + NADH + H+ (R07168, EC 1.5.1.54). Catalysed by methylenetetrahydrofolate reductase (NADH): metF (SGO_0311).

The pathway described above: Carbon fixation pathways in prokaryotes - Streptococcus gordonii
KEGG pathway sgo00720
Class: Metabolism > Energy metabolism

Carbon fixation is an important pathway for autotrophs living in various environments. Plants and cyanobacteria fix CO2 as organic compounds using solar energy mainly by the reductive pentose phosphate cycle (also called Calvin cycle, Calvin-Benson cycle, or Calvin-Benson-Bassham cycle). There are, at least, five additional carbon fixation pathways known to exist in autotrophic bacteria and archaea, which differ in reducing compounds, energy source, and oxygen sensitivity of enzymes. (i) The reductive citric acid cycle (Arnon-Buchanan cycle) is found in microaerophiles and anaerobes, such as green sulfur bacteria. In one complete turn of this cycle, four molecules of CO2 are fixed by the enzymes that are sensitive to oxygen, resulting in the production of one molecule of oxaloacetate, which is itself an intermediate of the cycle. (ii) The reductive acetyl-CoA pathway (Wood-Ljungdahl pathway) is found in strictly anaerobic bacteria and archaea (Proteobacteria, Planctomycetes, Spirochaetes, and Euryarchaeota), some of which are methane-forming. A bifunctional enzyme, carbon monoxide dehydrogenase/acetyl-CoA synthase, catalyzes the reactions from CO2 to CO and from CO2 to a methyl group, and then to generate acetyl-CoA. (iii) The 3-hydroxypropionate bicycle is found in some green non-sulphur bacteria of the family Chloroflexaceae. In one complete turn of this bicycle, three molecules of bicarbonate are converted into one molecule of pyruvate. In addition, this bicycle provides the secondary benefit of useful intermediates for biosynthesis: acetyl-CoA, glyoxylate, and succinyl-CoA. (iv) The hydroxypropionate-hydroxybutyrate cycle is found in aerobic Crenarchaeota, Acidianus, Metallosphaera, and Sulfolobales. Some of the intermediates and the carboxylation reactions are the same as in the 3-hydroxypropionate bicycle. One complete turn of this cycle generates two molecules of acetyl-CoA, one of which is reutilized in the the cycle and the other is removed for cell material biosynthesis. (v) The dicarboxylate-hydroxybutyrate cycle was named after its intermediates: succinate (a kind of dicarboxylate) and hydroxybutyrate. This cycle has been found only in Ignicoccus hospitals, a strictly anaerobic hyperthermophilic archaea. Recent genome study suggests that this cycle may exist in Desulfurococcales (to which Ignicoccus belongs) and Thermoproteales (a taxon close to the origin of archaea). The first half of the cycle, from acetyl-CoA to succinate-CoA, corresponds to the reductive citric acid cycle and the latter half of the cycle, from succinate-CoA to two molecules of acetyl-CoA, corresponds to the hydroxypropionate-hydroxybutyrate cycle.

Modules complete in this genome:
  Phosphate acetyltransferase-acetate kinase pathway, acetyl-CoA => acetate (M00579)
